Phosphatidylethanolamine biosynthesis in Carex littledalei

Class: Phospholipid metabolism. Proteins placed by automatic annotation (unreviewed entries).

Sub-pathway: phosphatidylethanolamine from CDP-diacylglycerol
Step 1 of 2: CDP-diacylglycerol--serine O-phosphatidyltransferase (EC 2.7.8.8). Genes: FCM35_KLT06063 (A0A833QLL9)
  a CDP-1,2-diacyl-sn-glycerol + L-serine = a 1,2-diacyl-sn-glycero-3-phospho-L-serine + CMP + H(+) [RHEA:16913]
Step 2 of 2: phosphatidylserine decarboxylase (EC 4.1.1.65). Genes: PSD2 (FCM35_KLT17896, A0A833RMV1), FCM35_KLT18945 (A0A833VX76)
  a 1,2-diacyl-sn-glycero-3-phospho-L-serine + H(+) = a 1,2-diacyl-sn-glycero-3-phosphoethanolamine + CO2 [RHEA:20828]

Sub-pathway: phosphatidylethanolamine from ethanolamine
Step 2 of 3: ethanolamine-phosphate cytidylyltransferase (EC 2.7.7.14). Genes: FCM35_KLT07426 (A0A833QYR9)
  phosphoethanolamine + CTP + H(+) = CDP-ethanolamine + diphosphate [RHEA:24592]

Not placed at a step:
Other members. Genes: FCM35_KLT08858 (A0A833QVB0), FCM35_KLT16416 (A0A833QZ65), FCM35_KLT14097 (A0A833V0K3)
